A KEGG organism pathway
Organism: Sphingomonas morindae (Prokaryotes > Bacteria > Alphaproteobacteria > Sphingomonas)
Projected from a reference pathway through KEGG orthologs, so not all of it need apply to this organism.
Only part of this genome's gene assignments is listed here.

Genes:
  mraY (LHA26_03950): phospho-N-acetylmuramoyl-pentapeptide-transferase [K01000; EC 2.7.8.13]
  alr (LHA26_14280): alanine racemase [K01775; EC 5.1.1.1]
  LHA26_03920: D-alanine--D-alanine ligase [K01921; EC 6.3.2.4]
  LHA26_03955: UDP-N-acetylmuramoyl-tripeptide--D-alanyl-D-alanine ligase [K01929; EC 6.3.2.10]
  murG (LHA26_03935): undecaprenyldiphospho-muramoylpentapeptide beta-N-acetylglucosaminyltransferase [K02563; EC 2.4.1.227]

This pathway is Vancomycin resistance - Sphingomonas morindae.
KEGG pathway smor01502
Class: Human Diseases > Drug resistance: antimicrobial

Vancomycin (VCM) is a glycopeptide antibiotic agent that inhibits the synthesis of peptidolgycan in the production of bacterial cell walls. It is active in most Gram-positive bacteria and acts by binding to the D-Ala-D-Ala C-terminus of pentapeptide, thus blocking the addition of subunits to the peptidoglycan backbone. The resistance to VCM was first described among enterococci in the late 1980s in Europe. Subsequently, vancomycin-resistant enteococci (VRE) have been observed in many countries. The genes encoding resistance are carried on plasmids that can tranfer themselves from cell to cell and on tranponsons that can jump from plamids to the chromosome. Up to now, at least six resistance operon types are characterized, namely VanA, VanB, VanC, VanD, VanE and VanG. The VanA and VanB operons are detected on plasmids or in the chromosome, whereas the rest are found in the chromosome. In addition, Streptomyces, which is non-pathogenic, non-glycopeptide-producing actinomycete, also shows high-level resistance to VCM. In Streptomyces, novel genes (vanK and vanJ) are characterized with no counterparts found in the resistance clusters of pathogenic bacteria. The expression of vancomycin resistance pathway is induced by the VanS-VanR two component system, and D-Ala-D-Lac or D-Ala-D-Ser dipsipeptides are formed in place of D-Ala-D-Ala dipeptide. Thus, VCM cannot bind to pentadepsipeptide[D-Lac] or pentadepsipeptide[D-Ser]. The D-Ala-D-Lac variation shows high levels of resistance to VCM, especially in VanA type, wheras the D-Ala-D-Ser variation shows low levels of resistance. The modified pepidoglycan can interact with cross-linking enzymes (PBPs), thus cell wall is successfully formed.
